MapMan bin: Cell cycle organisation > mitosis and meiosis > metaphase to anaphase transition > Anaphase-Promoting Complex/Cyclosome (APC/C)-dependent ubiquitination > APC/C E3 ubiquitin protein ligase complex > arc lamp subcomplex > component APC3
Species: Malus domestica
Database: MapMan bin assignment (PLAZA 5.0)
Identifier: 13.3.3.1.1.2.1
Parent bin: Cell cycle organisation > mitosis and meiosis > metaphase to anaphase transition > Anaphase-Promoting Complex/Cyclosome (APC/C)-dependent ubiquitination > APC/C E3 ubiquitin protein ligase complex > arc lamp subcomplex

Genes assigned to this bin (2):
- MD02G1061000
- MD15G1194500
